# Medtr7g039110 targets

Organism: Medicago truncatula
Source: PlantRegMap
Method: promoter scan with the factor's binding motif, no further support

Genes with the motif in their promoter (502):
Medtr0002s0090, Medtr0004s0510, Medtr0006s0240, Medtr0009s0240, Medtr0012s0140, Medtr0021s0190, Medtr0021s0200, Medtr0022s0020, Medtr0023s0260, Medtr0030s0130, Medtr0069s0080, Medtr0082s0030, Medtr0086s0060, Medtr0105s0060, Medtr0170s0030, Medtr0186s0100, Medtr0251s0050, Medtr0511s0020, Medtr0669s0020, Medtr0681s0020, Medtr0714s0010, Medtr0735s0010, Medtr1509s0010, Medtr1516s0010, Medtr1529s0010,
Medtr1553s0010, Medtr1759s0010, Medtr1g007480, Medtr1g007640, Medtr1g007990, Medtr1g009400, Medtr1g013560, Medtr1g014110, Medtr1g015250, Medtr1g017670, Medtr1g021100, Medtr1g021875, Medtr1g021895, Medtr1g025920, Medtr1g026760, Medtr1g027410, Medtr1g027460, Medtr1g028250, Medtr1g029340, Medtr1g029850, Medtr1g032690, Medtr1g033110, Medtr1g036570, Medtr1g040560, Medtr1g042310,
Medtr1g043830, Medtr1g043840, Medtr1g044690, Medtr1g048820, Medtr1g050385, Medtr1g050462, Medtr1g052425, Medtr1g055325, Medtr1g059580, Medtr1g059840, Medtr1g059880, Medtr1g060360, Medtr1g060910, Medtr1g061250, Medtr1g069445, Medtr1g070110, Medtr1g074990, Medtr1g075440, Medtr1g076880, Medtr1g077700, Medtr1g082560, Medtr1g085100, Medtr1g086330, Medtr1g087330, Medtr1g090100,
Medtr1g090520, Medtr1g090630, Medtr1g090723, Medtr1g090750, Medtr1g090813, Medtr1g092870, Medtr1g094065, Medtr1g095830, Medtr1g097390, Medtr1g103660, Medtr1g107135, Medtr1g108620, Medtr1g111180, Medtr1g112960, Medtr1g115540, Medtr1g116790, Medtr2002s0010, Medtr2g005110, Medtr2g006390, Medtr2g007780, Medtr2g008220, Medtr2g009080, Medtr2g009110, Medtr2g009330, Medtr2g011600,
Medtr2g013060, Medtr2g013550, Medtr2g013990, Medtr2g017915, Medtr2g018990, Medtr2g019320, Medtr2g024140, Medtr2g025540, Medtr2g026420, Medtr2g029815, Medtr2g037710, Medtr2g040580, Medtr2g043020, Medtr2g043030, Medtr2g043040, Medtr2g045440, Medtr2g047200, Medtr2g048390, Medtr2g055320, Medtr2g058330, Medtr2g064670, Medtr2g067320, Medtr2g068990, Medtr2g069420, Medtr2g078010,
Medtr2g078200, Medtr2g079120, Medtr2g081330, Medtr2g083160, Medtr2g084270, Medtr2g086830, Medtr2g086880, Medtr2g087190, Medtr2g088020, Medtr2g088140, Medtr2g088220, Medtr2g089440, Medtr2g089470, Medtr2g090480, Medtr2g090655, Medtr2g094020, Medtr2g094150, Medtr2g095340, Medtr2g097520, Medtr2g104210, Medtr2g104930, Medtr2g436540, Medtr2g436750, Medtr2g439250, Medtr2g461780,
Medtr2g461940, Medtr3g007490, Medtr3g007710, Medtr3g015280, Medtr3g017610, Medtr3g020670, Medtr3g026240, Medtr3g027295, Medtr3g028640, Medtr3g028720, Medtr3g029800, Medtr3g030240, Medtr3g031030, Medtr3g031740, Medtr3g033730, Medtr3g034540, Medtr3g035500, Medtr3g037490, Medtr3g045730, Medtr3g051230, Medtr3g052120, Medtr3g056565, Medtr3g056705, Medtr3g065370, Medtr3g065930,
Medtr3g078000, Medtr3g084540, Medtr3g085150, Medtr3g088650, Medtr3g088845, Medtr3g088940, Medtr3g096940, Medtr3g097260, Medtr3g098290, Medtr3g100690, Medtr3g101370, Medtr3g101680, Medtr3g102790, Medtr3g104790, Medtr3g105310, Medtr3g105390, Medtr3g105960, Medtr3g106390, Medtr3g107730, Medtr3g107800, Medtr3g107810, Medtr3g109860, Medtr3g110400, Medtr3g114890, Medtr3g115910,
Medtr3g117140, Medtr3g117650, Medtr3g118200, Medtr3g408390, Medtr3g436170, Medtr3g450670, Medtr3g463280, Medtr4g006390, Medtr4g007095, Medtr4g008030, Medtr4g010100, Medtr4g010550, Medtr4g015990, Medtr4g019280, Medtr4g020630, Medtr4g021765, Medtr4g023470, Medtr4g031820, Medtr4g032300, Medtr4g036335, Medtr4g036455, Medtr4g037015, Medtr4g048110, Medtr4g052920, Medtr4g052930,
Medtr4g053685, Medtr4g054920, Medtr4g058000, Medtr4g063285, Medtr4g064180, Medtr4g068780, Medtr4g070430, Medtr4g073410, Medtr4g076525, Medtr4g076530, Medtr4g078240, Medtr4g078683, Medtr4g079390, Medtr4g081370, Medtr4g084040, Medtr4g085480, Medtr4g086860, Medtr4g087560, Medtr4g088155, Medtr4g089170, Medtr4g092920, Medtr4g094640, Medtr4g095075, Medtr4g096870, Medtr4g098035,
Medtr4g099380, Medtr4g100350, Medtr4g102440, Medtr4g102740, Medtr4g103620, Medtr4g107780, Medtr4g115090, Medtr4g117950, Medtr4g117980, Medtr4g119250, Medtr4g120080, Medtr4g120450, Medtr4g120880, Medtr4g121940, Medtr4g123460, Medtr4g123553, Medtr4g125080, Medtr4g125510, Medtr4g125860, Medtr4g125900, Medtr4g126200, Medtr4g127690, Medtr4g127770, Medtr4g129455, Medtr4g131740,
Medtr4g131810, Medtr4g133000, Medtr4g133870, Medtr4g478250, Medtr5g009420, Medtr5g010140, Medtr5g010160, Medtr5g011220, Medtr5g011250, Medtr5g013230, Medtr5g013270, Medtr5g013810, Medtr5g013940, Medtr5g014490, Medtr5g014520, Medtr5g015020, Medtr5g018480, Medtr5g021410, Medtr5g022250, Medtr5g022430, Medtr5g022440, Medtr5g023020, Medtr5g023210, Medtr5g027520, Medtr5g029260,
Medtr5g029480, Medtr5g031760, Medtr5g032150, Medtr5g034260, Medtr5g035590, Medtr5g038970, Medtr5g041960, Medtr5g044910, Medtr5g045270, Medtr5g053930, Medtr5g053935, Medtr5g054100, Medtr5g055650, Medtr5g064840, Medtr5g065270, Medtr5g065720, Medtr5g066690, Medtr5g070200, Medtr5g070610, Medtr5g070670, Medtr5g072140, Medtr5g072250, Medtr5g072860, Medtr5g073165, Medtr5g079680,
Medtr5g080590, Medtr5g081370, Medtr5g081560, Medtr5g083375, Medtr5g083410, Medtr5g083420, Medtr5g083540, Medtr5g089765, Medtr5g089915, Medtr5g090910, Medtr5g093570, Medtr5g094650, Medtr5g094820, Medtr5g094850, Medtr5g095050, Medtr5g095390, Medtr5g098730, Medtr5g454250, Medtr6g007737, Medtr6g007897, Medtr6g011360, Medtr6g013475, Medtr6g015000, Medtr6g015750, Medtr6g016000,
Medtr6g016750, Medtr6g018710, Medtr6g027910, Medtr6g033040, Medtr6g034680, Medtr6g038450, Medtr6g039440, Medtr6g042050, Medtr6g046890, Medtr6g061130, Medtr6g066190, Medtr6g078330, Medtr6g082020, Medtr6g088010, Medtr6g088450, Medtr6g088475, Medtr6g088795, Medtr6g453400, Medtr7g006230, Medtr7g006340, Medtr7g009090, Medtr7g009300, Medtr7g009310, Medtr7g009930, Medtr7g010870,
Medtr7g013220, Medtr7g014360, Medtr7g014620, Medtr7g017270, Medtr7g021000, Medtr7g024020, Medtr7g024310, Medtr7g025575, Medtr7g028380, Medtr7g028432, Medtr7g028755, Medtr7g033155, Medtr7g033720, Medtr7g034265, Medtr7g034390, Medtr7g044980, Medtr7g055963, Medtr7g056073, Medtr7g056290, Medtr7g056403, Medtr7g056820, Medtr7g056823, Medtr7g060190, Medtr7g063500, Medtr7g064170,
Medtr7g065840, Medtr7g066210, Medtr7g069680, Medtr7g069700, Medtr7g070750, Medtr7g072120, Medtr7g072370, Medtr7g078340, Medtr7g078380, Medtr7g079110, Medtr7g081410, Medtr7g081795, Medtr7g082700, Medtr7g082740, Medtr7g083130, Medtr7g083970, Medtr7g085260, Medtr7g088060, Medtr7g090730, Medtr7g090740, Medtr7g091560, Medtr7g092620, Medtr7g093150, Medtr7g093170, Medtr7g094220,
Medtr7g095110, Medtr7g096750, Medtr7g096780, Medtr7g097230, Medtr7g101060, Medtr7g101210, Medtr7g102590, Medtr7g108130, Medtr7g108650, Medtr7g108760, Medtr7g108775, Medtr7g108890, Medtr7g110880, Medtr7g111000, Medtr7g111390, Medtr7g114940, Medtr7g115040, Medtr7g115190, Medtr7g117410, Medtr7g445460, Medtr8g009590, Medtr8g011850, Medtr8g013600, Medtr8g013900, Medtr8g015970,
Medtr8g016260, Medtr8g018690, Medtr8g018735, Medtr8g018910, Medtr8g020400, Medtr8g020990, Medtr8g023510, Medtr8g023640, Medtr8g028750, Medtr8g030500, Medtr8g031940, Medtr8g033290, Medtr8g036095, Medtr8g038785, Medtr8g040050, Medtr8g040180, Medtr8g040430, Medtr8g040710, Medtr8g044140, Medtr8g046460, Medtr8g056020, Medtr8g056800, Medtr8g058280, Medtr8g058470, Medtr8g059325,
Medtr8g062130, Medtr8g067030, Medtr8g068900, Medtr8g072170, Medtr8g076690, Medtr8g076740, Medtr8g080140, Medtr8g081020, Medtr8g085380, Medtr8g091620, Medtr8g091660, Medtr8g092230, Medtr8g093970, Medtr8g094410, Medtr8g095080, Medtr8g095680, Medtr8g097290, Medtr8g098940, Medtr8g098995, Medtr8g100105, Medtr8g101920, Medtr8g105540, Medtr8g106140, Medtr8g107620, Medtr8g467110,
Medtr8g468960, Medtr8g471060
